A KEGG organism pathway
Organism: Kocuria palustris (Prokaryotes > Bacteria > Actinomycetota > Kocuria)
Genes are placed on KEGG's reference pathway by orthology. The organism may not use every step.

Reaction sequence 1 (genes listed for only part of it):
1. Phosphoenolpyruvate + D-Erythrose 4-phosphate => 2-Dehydro-3-deoxy-D-arabino-heptonate 7-phosphate. Phosphoenolpyruvate + D-Erythrose 4-phosphate + H2O <=> 2-Dehydro-3-deoxy-D-arabino-heptonate 7-phosphate + Orthophosphate (R01826, EC 2.5.1.54). Catalysed by 3-deoxy-7-phosphoheptulonate synthase: KPaMU14_07315.
2. 2-Dehydro-3-deoxy-D-arabino-heptonate 7-phosphate => 3-Dehydroquinate. 2-Dehydro-3-deoxy-D-arabino-heptonate 7-phosphate <=> 3-Dehydroquinate + Orthophosphate (R03083, EC 4.2.3.4). Catalysed by 3-dehydroquinate synthase: KPaMU14_05670.
3. 3-Dehydroquinate <=> 3-Dehydroshikimate. 3-Dehydroquinate <=> 3-Dehydroshikimate + H2O (R03084, EC 4.2.1.10). Catalysed by 3-dehydroquinate dehydratase II: KPaMU14_10565.
4. 3-Dehydroshikimate <=> Shikimate. Reaction R02413. No gene is listed for this step.
5. Shikimate => Shikimate 3-phosphate. ATP + Shikimate <=> ADP + Shikimate 3-phosphate (R02412, EC 2.7.1.71). Catalysed by shikimate kinase: KPaMU14_05665.
6. Shikimate 3-phosphate <=> 5-O-(1-Carboxyvinyl)-3-phosphoshikimate. Phosphoenolpyruvate + Shikimate 3-phosphate <=> Orthophosphate + 5-O-(1-Carboxyvinyl)-3-phosphoshikimate (R03460, EC 2.5.1.19). Catalysed by 3-phosphoshikimate 1-carboxyvinyltransferase: KPaMU14_04030.
7. 5-O-(1-Carboxyvinyl)-3-phosphoshikimate => Chorismate. 5-O-(1-Carboxyvinyl)-3-phosphoshikimate <=> Chorismate + Orthophosphate (R01714, EC 4.2.3.5). Catalysed by chorismate synthase: KPaMU14_05660.

Reaction sequence 2:
1. Chorismate <=> Prephenate (R01715, EC 5.4.99.5). Catalysed by chorismate mutase: KPaMU14_03685.
2. Prephenate => Phenylpyruvate. Prephenate <=> Phenylpyruvate + H2O + CO2 (R01373, EC 4.2.1.51). Catalysed by prephenate dehydratase: KPaMU14_01465.
3. Phenylpyruvate <=> L-Phenylalanine. L-Phenylalanine + 2-Oxoglutarate <=> Phenylpyruvate + L-Glutamate (R00694, EC 2.6.1.1, 2.6.1.9). Catalysed by aspartate aminotransferase: KPaMU14_10050; histidinol-phosphate aminotransferase: KPaMU14_07965, KPaMU14_10995.

Reaction sequence 3:
1. Chorismate <=> Prephenate. Reaction R01715 (KPaMU14_03685), as in step 1 of reaction sequence 2.
2. Prephenate <=> 3-(4-Hydroxyphenyl)pyruvate. Prephenate + NAD+ <=> 3-(4-Hydroxyphenyl)pyruvate + CO2 + NADH + H+ (R01728, EC 1.3.1.12). Catalysed by prephenate dehydrogenase: KPaMU14_07660.
3. 3-(4-Hydroxyphenyl)pyruvate <=> L-Tyrosine. L-Tyrosine + 2-Oxoglutarate <=> 3-(4-Hydroxyphenyl)pyruvate + L-Glutamate (R00734, EC 2.6.1.1, 2.6.1.9). Catalysed by aspartate aminotransferase: KPaMU14_10050; histidinol-phosphate aminotransferase: KPaMU14_07965, KPaMU14_10995.

Further reactions:
  Chorismate => Anthranilate. Chorismate + Ammonia <=> Anthranilate + Pyruvate + H2O (R00985, EC 4.1.3.27). Catalysed by anthranilate synthase component I: KPaMU14_05970.
  Chorismate => Anthranilate. Chorismate + L-Glutamine <=> Anthranilate + Pyruvate + L-Glutamate (R00986, EC 4.1.3.27). Catalysed by anthranilate synthase component I: KPaMU14_05970.
  Anthranilate <=> N-(5-Phospho-D-ribosyl)anthranilate. N-(5-Phospho-D-ribosyl)anthranilate + Diphosphate <=> Anthranilate + 5-Phospho-alpha-D-ribose 1-diphosphate (R01073, EC 2.4.2.18). Catalysed by anthranilate phosphoribosyltransferase: KPaMU14_06790.
  N-(5-Phospho-D-ribosyl)anthranilate <=> 1-(2-Carboxyphenylamino)-1-deoxy-D-ribulose 5-phosphate (R03509, EC 5.3.1.24). Catalysed by phosphoribosyl isomerase A: KPaMU14_07950.
  Indoleglycerol phosphate <=> L-Tryptophan. L-Serine + Indoleglycerol phosphate <=> L-Tryptophan + D-Glyceraldehyde 3-phosphate + H2O (R02722, EC 4.2.1.20). Catalysed by tryptophan synthase alpha chain: KPaMU14_05990; tryptophan synthase beta chain: KPaMU14_05985.
  L-Arogenate => L-Phenylalanine. L-Arogenate <=> L-Phenylalanine + H2O + CO2 (R00691, EC 4.2.1.51). Catalysed by prephenate dehydratase: KPaMU14_01465.
  3-Dehydroshikimate => 3,4-Dihydroxybenzoate. 3-Dehydroshikimate <=> 3,4-Dihydroxybenzoate + H2O (R01627, EC 4.2.1.118). Catalysed by 3-dehydroshikimate dehydratase: KPaMU14_10550.
  Shikimate <=> 3-Dehydroshikimate. Shikimate + NAD+ <=> 3-Dehydroshikimate + NADH + H+ (R06847, EC 1.1.1.24). Catalysed by quinate/shikimate dehydrogenase (NAD+): KPaMU14_10570.
  Indoleglycerol phosphate <=> Indole. Indoleglycerol phosphate <=> Indole + D-Glyceraldehyde 3-phosphate (R02340, EC 4.2.1.20). Catalysed by tryptophan synthase alpha chain: KPaMU14_05990; tryptophan synthase beta chain: KPaMU14_05985.
  Indole => L-Tryptophan. L-Serine + Indole <=> L-Tryptophan + H2O (R00674, EC 4.2.1.20). Catalysed by tryptophan synthase alpha chain: KPaMU14_05990; tryptophan synthase beta chain: KPaMU14_05985.
  Quinate <=> 3-Dehydroquinate. Quinate + NAD+ <=> 3-Dehydroquinate + NADH + H+ (R01872, EC 1.1.1.24). Catalysed by quinate/shikimate dehydrogenase (NAD+): KPaMU14_10570.

This pathway is Phenylalanine, tyrosine and tryptophan biosynthesis - Kocuria palustris.
KEGG pathway kpl00400
Class: Metabolism > Amino acid metabolism
